Pathway: Pinene, camphor and geraniol degradation - Mycobacterium marseillense
KEGG pathway mmal00907
Organism: Mycobacterium marseillense (Prokaryotes > Bacteria > Actinomycetota > Mycobacterium)
The steps and any description are KEGG's general ones. This genome's genes are matched to them by orthology.
Class: Metabolism > Metabolism of terpenoids and polyketides

## Reactions
  3-Hydroxy-3-(4-methylpent-3-en-1-yl)glutaryl-CoA => 7-Methyl-3-oxo-6-octenoyl-CoA. 3-Hydroxy-3-(4-methylpent-3-en-1-yl)glutaryl-CoA <=> 7-Methyl-3-oxo-6-octenoyl-CoA + Acetate (R08090, EC 4.1.3.4). Catalysed by hydroxymethylglutaryl-CoA lyase: CKJ54_18410.
  7-Methyl-3-oxo-6-octenoyl-CoA => 5-Methylhex-4-enoyl-CoA. 7-Methyl-3-oxo-6-octenoyl-CoA + CoA <=> 5-Methylhex-4-enoyl-CoA + Acetyl-CoA (R08091, EC 2.3.1.16). Catalysed by acetyl-CoA acyltransferase: CKJ54_05750, CKJ54_19175, CKJ54_03865, CKJ54_16495, CKJ54_03630, CKJ54_09190.
  (2E)-5-Methylhexa-2,4-dienoyl-CoA => 3-Hydroxy-5-methylhex-4-enoyl-CoA. (2E)-5-Methylhexa-2,4-dienoyl-CoA + H2O <=> 3-Hydroxy-5-methylhex-4-enoyl-CoA (R08093, EC 4.2.1.17). Catalysed by enoyl-CoA hydratase: CKJ54_05355, CKJ54_07475, CKJ54_14460, CKJ54_17715; 3-hydroxyacyl-CoA dehydrogenase / enoyl-CoA hydratase / 3-hydroxybutyryl-CoA epimerase: CKJ54_04220.
  3-Hydroxy-5-methylhex-4-enoyl-CoA => 5-Methyl-3-oxo-4-hexenoyl-CoA. 3-Hydroxy-5-methylhex-4-enoyl-CoA + NAD+ <=> 5-Methyl-3-oxo-4-hexenoyl-CoA + NADH + H+ (R08094, EC 1.1.1.35). Catalysed by 3-hydroxyacyl-CoA dehydrogenase / enoyl-CoA hydratase / 3-hydroxybutyryl-CoA epimerase: CKJ54_04220.
  5-Methyl-3-oxo-4-hexenoyl-CoA => 3-Methylcrotonyl-CoA. 5-Methyl-3-oxo-4-hexenoyl-CoA + CoA <=> 3-Methylcrotonyl-CoA + Acetyl-CoA (R08095, EC 2.3.1.16). Catalysed by acetyl-CoA acyltransferase: CKJ54_05750, CKJ54_19175, CKJ54_03865, CKJ54_16495, CKJ54_03630, CKJ54_09190.
  cis-2-Methyl-5-isopropylhexa-2,5-dienoyl-CoA => 3-Hydroxy-2,6-dimethyl-5-methylene-heptanoyl-CoA. cis-2-Methyl-5-isopropylhexa-2,5-dienoyl-CoA + H2O <=> 3-Hydroxy-2,6-dimethyl-5-methylene-heptanoyl-CoA (R06411, EC 4.2.1.17). Catalysed by enoyl-CoA hydratase: CKJ54_05355, CKJ54_07475, CKJ54_14460, CKJ54_17715; 3-hydroxyacyl-CoA dehydrogenase / enoyl-CoA hydratase / 3-hydroxybutyryl-CoA epimerase: CKJ54_04220.
  trans-2-Methyl-5-isopropylhexa-2,5-dienoyl-CoA => 3-Hydroxy-2,6-dimethyl-5-methylene-heptanoyl-CoA. trans-2-Methyl-5-isopropylhexa-2,5-dienoyl-CoA + H2O <=> 3-Hydroxy-2,6-dimethyl-5-methylene-heptanoyl-CoA (R06412, EC 4.2.1.17). Catalysed by enoyl-CoA hydratase: CKJ54_05355, CKJ54_07475, CKJ54_14460, CKJ54_17715; 3-hydroxyacyl-CoA dehydrogenase / enoyl-CoA hydratase / 3-hydroxybutyryl-CoA epimerase: CKJ54_04220.
  Links (R)-(+)-Citronellal and Citronellate. (R)-(+)-Citronellal + NAD+ + H2O <=> Citronellate + NADH + H+ (R08087, EC 1.2.1.-). Catalysed by citronellol/citronellal dehydrogenase: CKJ54_19110, CKJ54_03550, CKJ54_17950.
  Links (S)-(-)-Citronellal and Citronellate. (S)-(-)-Citronellal + NAD+ + H2O <=> Citronellate + NADH + H+ (R08096, EC 1.2.1.-). Catalysed by citronellol/citronellal dehydrogenase: CKJ54_19110, CKJ54_03550, CKJ54_17950.
  Links beta-Citronellol and (R)-(+)-Citronellal. beta-Citronellol + NAD+ <=> (R)-(+)-Citronellal + NADH + H+ (R10125, EC 1.1.1.-). Catalysed by citronellol/citronellal dehydrogenase: CKJ54_19110, CKJ54_03550, CKJ54_17950.
  Links (-)-Citronellol and (S)-(-)-Citronellal. (-)-Citronellol + NAD+ <=> (S)-(-)-Citronellal + NADH + H+ (R10126, EC 1.1.1.-). Catalysed by citronellol/citronellal dehydrogenase: CKJ54_19110, CKJ54_03550, CKJ54_17950.
